One subsystem of EMBL GEMs Halodesulfovibrio marinisediminis DSM 17456, a genome-scale metabolic model of Halodesulfovibrio marinisediminis DSM 17456: 9 reactions and 11 genes.
The model file names no subsystems; reactions are grouped by the subsystem or pathway that their identifiers have in BiGG, VMH, KEGG or MetaCyc, so a group may be only a fragment of its pathway.

- H2O + L-Histidinol phosphate → L-Histidinol + Phosphate in the cytosol. Histidinol-phosphatase (EC 3.1.3.15), encoded by WP_074215504.1 or WP_074217012.1 or WP_074217376.1 or WP_074217387.1.
- H2O + L-Histidinol + 2 NAD+ → 3 H+ + L-Histidine + 2 NADH in the cytosol. Histidinol dehydrogenase (EC 1.1.1.23), encoded by WP_074217656.1.
- ATP + Alpha-D-Ribose 5-phosphate ⇌ AMP + H+ + 5-Phospho-alpha-D-ribose 1-diphosphate in the cytosol. Phosphoribosylpyrophosphate synthetase (EC 2.7.6.1), encoded by WP_074215519.1.
- ATP + 5-Phospho-alpha-D-ribose 1-diphosphate → Diphosphate + 1-(5-Phosphoribosyl)-ATP in the cytosol. ATP phosphoribosyltransferase (EC 2.4.2.17), encoded by WP_074217884.1.
- H2O + 1-(5-Phosphoribosyl)-ATP → H+ + Diphosphate + 1-(5-Phosphoribosyl)-AMP in the cytosol. Phosphoribosyl-ATP pyrophosphatase (EC 3.6.1.31), encoded by WP_074217883.1.
- H2O + 1-(5-Phosphoribosyl)-AMP → 1-(5-Phosphoribosyl)-5-[(5-phosphoribosylamino)methylideneamino]imidazole-4-carboxamide in the cytosol. Phosphoribosyl-AMP cyclohydrolase (EC 3.5.4.19), encoded by WP_074217883.1.
- 1-(5-Phosphoribosyl)-5-[(5-phosphoribosylamino)methylideneamino]imidazole-4-carboxamide ⇌ 5-[(5-phospho-1-deoxyribulos-1-ylamino)methylideneamino]-1-(5-phosphoribosyl)imidazole-4-carboxamide in the cytosol. 1-(5-phosphoribosyl)-5-[(5-phosphoribosylamino)methylideneamino)imidazole-4-carboxamide isomerase (EC 5.3.1.16), encoded by WP_074217389.1.
- L-Glutamine + 5-[(5-phospho-1-deoxyribulos-1-ylamino)methylideneamino]-1-(5-phosphoribosyl)imidazole-4-carboxamide → 5-Amino-1-(5-Phospho-D-ribosyl)imidazole-4-carboxamide + D-erythro-1-(Imidazol-4-yl)glycerol 3-phosphate + L-Glutamate + H+ in the cytosol. Imidazole-glycerol-3-phosphate synthase (EC 4.1.3.-), encoded by WP_074215911.1 or WP_074215912.1 or (WP_074215911.1 and WP_074215912.1).
- D-erythro-1-(Imidazol-4-yl)glycerol 3-phosphate → H2O + 3-(Imidazol-4-yl)-2-oxopropyl phosphate in the cytosol. Imidazoleglycerol-phosphate dehydratase (EC 4.2.1.19), encoded by WP_074217387.1.

Genes: WP_074217884.1, WP_074217656.1, WP_074215504.1, WP_074217012.1, WP_074217376.1, WP_074217387.1, WP_074215911.1, WP_074215912.1, WP_074217883.1, WP_074217389.1, WP_074215519.1

Subsystem: Histidine metabolism